Pathway: Streptomycin biosynthesis - Endozoicomonas euniceicola
KEGG pathway eei00521
Organism: Endozoicomonas euniceicola (Prokaryotes > Bacteria > other Gammaproteobacteria > Endozoicomonas)
Derived from the reference map by orthology, which does not show that the pathway is active here.
Class: Metabolism > Biosynthesis of other secondary metabolites

Streptomycin is an aminocyclitol-aminoglycoside antibiotic produced by Streptomyces griseus. Streptomycin consists of aminocyclitol (streptidine), 6-deoxyhexose (streptose), and N-methyl-L-glucosamine moieties, which are formed by independent biosynthetic pathways. All of the moieties are derived from D-glucose. The streptidine moiety is synthesized via myo-inositol, which is then oxidized at C-1 and transaminated to give scyllo-inosamine. After phosphorylation, the compound is transamidinated by arginine. The same procedure is repeated at the C-3 position. The streptose moiety is made from D-glucose via a dTDP-glucose pathway. The exact biosynthetic route for the N-methyl-L-glucosamine moiety is unknown, though the biosynthetic gene cluster have been proposed.

dTDP-L-Rha biosynthesis, Glc-1P => dTDP-L-Rha (module M00793, complete in this genome)
1) D-Glucose 1-phosphate => dTDP-glucose. dTTP + D-Glucose 1-phosphate <=> Diphosphate + dTDP-glucose (R02328, EC 2.7.7.24). Catalysed by glucose-1-phosphate thymidylyltransferase: rfbA (NX720_11550), rfbA (NX720_00375).
2) dTDP-glucose => dTDP-4-oxo-6-deoxy-D-glucose. dTDP-glucose <=> dTDP-4-oxo-6-deoxy-D-glucose + H2O (R06513, EC 4.2.1.46). Catalysed by dTDP-glucose 4,6-dehydratase: rfbB (NX720_11575), rfbB (NX720_00385).
3) dTDP-4-oxo-6-deoxy-D-glucose <=> dTDP-4-dehydro-beta-L-rhamnose (R06514, EC 5.1.3.13). Catalysed by dTDP-4-dehydrorhamnose 3,5-epimerase: rfbC (NX720_11555), rfbC (NX720_00370).
4) dTDP-4-dehydro-beta-L-rhamnose => dTDP-L-rhamnose. dTDP-L-rhamnose + NADP+ <=> dTDP-4-dehydro-beta-L-rhamnose + NADPH + H+ (R02777, EC 1.1.1.133). Catalysed by dTDP-4-dehydrorhamnose reductase: rfbD (NX720_11560), rfbD (NX720_00380), NX720_06345.

Further reactions
* D-Glucose 1-phosphate <=> D-Glucose 6-phosphate (R08639, EC 5.4.2.2). Catalysed by phosphoglucomutase: pgm (NX720_05125).
* 1D-myo-Inositol 3-phosphate => myo-Inositol. 1D-myo-Inositol 3-phosphate + H2O <=> myo-Inositol + Orthophosphate (R01187, EC 3.1.3.25). Catalysed by myo-inositol-1(or 4)-monophosphatase: NX720_01090.
* D-Glucose => D-Glucose 6-phosphate. ATP + D-Glucose <=> ADP + D-Glucose 6-phosphate (R00299, EC 2.7.1.2). Catalysed by glucokinase: glk (NX720_06915).

Compounds on the reference map, across all species
D-Glucose; D-Glucose 6-phosphate; D-Glucose 1-phosphate; myo-Inositol; Streptomycin; dTDP-4-dehydro-beta-L-rhamnose; 2,4,6/3,5-Pentahydroxycyclohexanone; dTDP-glucose; Streptidine 6-phosphate; Streptomycin 6-phosphate; 1-Amino-1-deoxy-scyllo-inositol; Dihydrostreptomycin 6-phosphate; 1-Amino-1-deoxy-scyllo-inositol 4-phosphate; 1-Guanidino-1-deoxy-scyllo-inositol 4-phosphate; 1D-1-Guanidino-3-amino-1,3-dideoxy-scyllo-inositol; dTDP-L-rhamnose; dTDP-L-dihydrostreptose; 1D-myo-Inositol 3-phosphate; 1-Guanidino-1-deoxy-scyllo-inositol; 1D-1-Guanidino-1-deoxy-3-dehydro-scyllo-inositol; O-(1->4)-alpha-L-Dihydrostreptosyl-streptidine 6-phosphate; NDP-N-methyl-L-glucosamine; N1-Amidinostreptamine 6-phosphate; dTDP-4-oxo-6-deoxy-D-glucose

Modules complete in this genome
* dTDP-L-Rha biosynthesis, Glc-1P => dTDP-L-Rha (M00793)

Related pathways
* Polyketide sugar unit biosynthesis
